One subsystem of AGORA2 Schlesneria paludicola DSM 18645, a genome-scale metabolic model of Schlesneria paludicola DSM 18645, version 2.01: 4 reactions and 3 genes.

1. Adenine Phosphoribosyltransferase, EC 2.4.2.7, 2.4.2.8
   Adenine + 5-Phospho-alpha-D-ribose 1-diphosphate -> AMP + Diphosphate  (cytosol)
   Genes: g.24393.CDS.7826
   Rhea 16612; KEGG R00190; MetaNetX MNXR95482

2. Guanine Phosphoribosyltransferase, EC 2.4.2.22, 2.4.2.7, 2.4.2.8
   Guanine + 5-Phospho-alpha-D-ribose 1-diphosphate -> GMP + Diphosphate  (cytosol)
   Genes: g.24393.CDS.7010
   Rhea 25427; KEGG R01229; MetaNetX MNXR100409

3. Hypoxanthine Phosphoribosyltransferase (Hypoxanthine), EC 2.4.2.8
   Hypoxanthine + 5-Phospho-alpha-D-ribose 1-diphosphate -> IMP + Diphosphate  (cytosol)
   Genes: g.24393.CDS.7010
   Rhea 17976; KEGG R01132; MetaNetX MNXR100752

4. uracil phosphoribosyltransferase, EC 2.4.2.9
   5-Phospho-alpha-D-ribose 1-diphosphate + uracil -> Diphosphate + UMP  (cytosol)
   Genes: g.24393.CDS.1548 and unknown gene
   KEGG R00966; MetaNetX MNXR105142

Genes: g.24393.CDS.7826, g.24393.CDS.7010, g.24393.CDS.1548

Subsystem: Nucleotide salvage pathway